N(7)-methylguanine-tRNA biosynthesis in Allopusillimonas soli

Class: tRNA modification. Proteins placed by automatic annotation (unreviewed entries).

Member: tRNA (guanine(46)-N(7))-methyltransferase (EC 2.1.1.33). Genes: trmB (H0A68_02785, A0A853F5I5)
  guanosine(46) in tRNA + S-adenosyl-L-methionine = N(7)-methylguanosine(46) in tRNA + S-adenosyl-L-homocysteine [RHEA:42708]
